Cholesterol metabolism in Photobacterium phosphoreum
Subsystem of Photobacterium_phosphoreum_S17_bc13_testmultiplegenomes (TheMEMOLab/SalmonMicrobialGenomeAtlas_SMGA), a genome-scale metabolic model of Photobacterium phosphoreum. It holds 4 reactions and 3 genes.

1. Dimethylallyltranstransferase (DMATT), EC 2.5.1.1
   Dimethylallyl diphosphate + Isopentenyl diphosphate => Geranyl diphosphate + Diphosphate  (cytosol)
   Genes: Photobacterium_phosphoreum_S17_bc13__testmultiplegenomes.RAST.CDS.2701

2. Geranyltranstransferase (GRTT), EC 2.5.1.10
   Geranyl diphosphate + Isopentenyl diphosphate => Farnesyl diphosphate + Diphosphate  (cytosol)
   Genes: Photobacterium_phosphoreum_S17_bc13__testmultiplegenomes.RAST.CDS.2701

3. Farnesyltranstransferase (Trans, Trans, Cis-Geranylgeranyl Diphosphate-Generating) (FT), EC 2.5.1.-
   Farnesyl diphosphate + Isopentenyl diphosphate => Diphosphate + trans,trans,cis-Geranylgeranyl diphosphate  (cytosol)
   Genes: Photobacterium_phosphoreum_S17_bc13__testmultiplegenomes.RAST.CDS.1448

4. Octaprenyl pyrophosphate synthase (OCTDPS), EC 2.5.1.90
   Farnesyl diphosphate + 5 Isopentenyl diphosphate => all-trans-Octaprenyl diphosphate + 5 Diphosphate  (cytosol)
   Genes: Photobacterium_phosphoreum_S17_bc13__testmultiplegenomes.RAST.CDS.2351